Organism: Bifidobacterium catulorum. Proteins placed by automatic annotation (unreviewed entries).

Sub-pathway: UMP from uracil
Step 1 of 1: uracil phosphoribosyltransferase (EC 2.4.2.9). Genes: upp (DF200_06670, A0A2U2MS25)
  UMP + diphosphate = 5-phospho-alpha-D-ribose 1-diphosphate + uracil [RHEA:13017]

Pathway: UMP biosynthesis via salvage pathway (pyrimidine metabolism) in Bifidobacterium catulorum.
